# RNA processing > RNA decay > deadenylation-dependent mechanism > mRNA deadenylation > CCR4-NOT complex

Organism: Cyanidioschyzon merolae
Source: MapMan bin assignment (Mercator4 X4, Ensembl Plants 39)

RNA processing > RNA decay > deadenylation-dependent mechanism > mRNA deadenylation > CCR4-NOT complex > CCR4 deadenylase component (1):
CYME_CMJ074C

RNA processing > RNA decay > deadenylation-dependent mechanism > mRNA deadenylation > CCR4-NOT complex > NOT1 component (1):
- CYME_CMF162C (similar to general negative regulator of transcription cdc39)

RNA processing > RNA decay > deadenylation-dependent mechanism > mRNA deadenylation > CCR4-NOT complex > NOT2 component (1):
- CYME_CMJ013C (similar to CCR4-NOT transcription complex, subunit 2; NOT2)

RNA processing > RNA decay > deadenylation-dependent mechanism > mRNA deadenylation > CCR4-NOT complex > NOT3/5 component (1):
CYME_CML135C

RNA processing > RNA decay > deadenylation-dependent mechanism > mRNA deadenylation > CCR4-NOT complex > NOT4 component (1):
CYME_CMM335C

Identifier: 16.8.3.1.2
Parent bin: RNA processing > RNA decay > deadenylation-dependent mechanism > mRNA deadenylation
Child terms with annotated genes: RNA processing > RNA decay > deadenylation-dependent mechanism > mRNA deadenylation > CCR4-NOT complex > CCR4 deadenylase component (1); RNA processing > RNA decay > deadenylation-dependent mechanism > mRNA deadenylation > CCR4-NOT complex > NOT1 component (1); RNA processing > RNA decay > deadenylation-dependent mechanism > mRNA deadenylation > CCR4-NOT complex > NOT2 component (1); RNA processing > RNA decay > deadenylation-dependent mechanism > mRNA deadenylation > CCR4-NOT complex > NOT3/5 component (1); RNA processing > RNA decay > deadenylation-dependent mechanism > mRNA deadenylation > CCR4-NOT complex > NOT4 component (1)
